L-lysine biosynthesis via DAP pathway in Phocaeicola salanitronis DSM 18170

Class: Amino-acid biosynthesis. Proteins placed by automatic annotation (unreviewed entries).

Sub-pathway: (S)-tetrahydrodipicolinate from L-aspartate
Step 1 of 4: aspartate kinase (EC 2.7.2.4). Genes: Bacsa_0945 (F0R3C7)
  L-aspartate + ATP = 4-phospho-L-aspartate + ADP [RHEA:23776]
Step 1 of 4: aspartate kinase (EC 2.7.2.4); homoserine dehydrogenase (EC 1.1.1.3). Genes: Bacsa_1380 (F0R810)
  L-aspartate + ATP = 4-phospho-L-aspartate + ADP [RHEA:23776]
  L-homoserine + NAD(+) = L-aspartate 4-semialdehyde + NADH + H(+) [RHEA:15757]
  L-homoserine + NADP(+) = L-aspartate 4-semialdehyde + NADPH + H(+) [RHEA:15761]
Step 2 of 4: aspartate-semialdehyde dehydrogenase (EC 1.2.1.11). Genes: asd (Bacsa_3331, F0R5V1)
  L-aspartate 4-semialdehyde + phosphate + NADP(+) = 4-phospho-L-aspartate + NADPH + H(+) [RHEA:24284]
Step 3 of 4: 4-hydroxy-tetrahydrodipicolinate synthase (EC 4.3.3.7). Genes: dapA (Bacsa_0634, F0R0J4)
  L-aspartate 4-semialdehyde + pyruvate = (2S,4S)-4-hydroxy-2,3,4,5-tetrahydrodipicolinate + H2O + H(+) [RHEA:34171]

Sub-pathway: DL-2,6-diaminopimelate from (S)-tetrahydrodipicolinate
Step 1 of 1: diaminopimelate dehydrogenase (EC 1.4.1.16). Genes: Bacsa_2579 (F0QZ68)
  meso-2,6-diaminopimelate + NADP(+) + H2O = (S)-2-amino-6-oxoheptanedioate + NH4(+) + NADPH + H(+) [RHEA:13561]

Sub-pathway: LL-2,6-diaminopimelate from (S)-tetrahydrodipicolinate (aminotransferase route)
Step 1 of 1: LL-diaminopimelate aminotransferase (EC 2.6.1.83). Genes: dapL (Bacsa_2702, F0QZW5), dapL (Bacsa_0685, F0R124)
  (2S,6S)-2,6-diaminopimelate + 2-oxoglutarate = (S)-2,3,4,5-tetrahydrodipicolinate + L-glutamate + H2O + H(+) [RHEA:23988]

Sub-pathway: DL-2,6-diaminopimelate from LL-2,6-diaminopimelate
Step 1 of 1: diaminopimelate epimerase (EC 5.1.1.7). Genes: dapF (Bacsa_2703, F0QZW6)
  (2S,6S)-2,6-diaminopimelate = meso-2,6-diaminopimelate [RHEA:15393]

Sub-pathway: L-lysine from DL-2,6-diaminopimelate
Step 1 of 1: diaminopimelate decarboxylase (EC 4.1.1.20). Genes: lysA (Bacsa_0946, F0R3C8)
  meso-2,6-diaminopimelate + H(+) = L-lysine + CO2 [RHEA:15101]
